Na+-translocating NADH dehydrogenase in Mucispirillum schaedleri ASF457

Genome GCF_000487995.2 (Deferribacterota); 1 of 7 orthologous groups present.

- NqrF, Na+-transporting NADH:ubiquinone oxidoreductase, subunit NqrF (COG2871; EC 7.2.1.1): N508_RS08550 (WP_023276002.1, 532 aa)
Not found in this genome: NqrA (COG1726), NqrB (COG1805), NqrC (COG2869), NqrD (COG1347), NqrE (COG2209), NqrM (COG2991)
